Adherens junction - Python bivittatus (Burmese python)
KEGG pathway pbi04520
Organism: Python bivittatus (Burmese python) (Eukaryotes > Animals > Reptiles > Squamata)
Derived from the reference map by orthology, which does not show that the pathway is active here.
Class: Cellular Processes > Cellular community - eukaryotes

## Interactions and regulation (reference wiring, genes placed by orthology)
- Key: -> activation, -| inhibition, => induced expression, =| repressed expression, --- binding, -+- dissociation, ..> indirect effect, -/- lost interaction, ... state change.
- NECTIN1 group (NECTIN1, NECTIN2, NECTIN3, NECTIN4) --- NECTIN1 group
- NECTIN1 group -> PARD3
- NECTIN1 group ..> SRC
- SRC -> FARP2 (phosphorylation)
- SRC ..> RAC1/RAC2/RAC3
- FARP2 -> CDC42
- CDC42 -> WASL/112542086 [WASL]; WAS; IQGAP1
- CDC42 ..> RAC1/RAC2/RAC3
- WASL/112542086 [WASL] -> ACTB/ACTG1
- ACTB/ACTG1 --- ACTN1/ACTN4; VCL; TJP1; 103059606 [CTNNA]
- ACTN1/ACTN4 --- LMO7; SSX2IP/112540153 [SSX2IP]
- LMO7 --- AFDN/103063837 [AF6]
- AFDN/103063837 [AF6] --- NECTIN1 group
- AFDN/103063837 [AF6] -> ACTB/ACTG1
- SSX2IP/112540153 [SSX2IP] --- AFDN/103063837 [AF6]
- 103059606 [CTNNA] --- ACTN1/ACTN4; VCL; CTNNB1
- VCL --- SORBS1
- SORBS1 --- AFDN/103063837 [AF6]
- WAS -> ACTB/ACTG1
- IQGAP1 -> ACTB/ACTG1
- RAC1/RAC2/RAC3 -> IQGAP1; the complex of WASF2 group (WASF2, WASF1, WASF3, 103060915 [WASF3]) + BAIAP2/103058022 [BAIAP2]
- the complex of WASF2 group + BAIAP2/103058022 [BAIAP2] -> ACTB/ACTG1
- CTNND1 -> RAC1 group (RAC1, CDC42, RAC2, RAC3)
- RAC1 group -| IQGAP1
- ACP1 -> CTNNB1 (dephosphorylation)
- 103055155 [PTPRM] -> CTNNB1; CTNND1 (dephosphorylation)
- CDH1 --- CDH1; CTNNB1
- CSNK2A2 group (CSNK2A2, CSNK2A1, CSNK2B, 103051325 [CSNK2A], 103065528 [CSNK2A]) -> CTNNB1 (phosphorylation)
- RHOA/103048136 [RHOA] -> ACTB/ACTG1
- PTPRB -> CTNNB1 (dephosphorylation)
- PTPRF -> CTNNB1 (dephosphorylation)
- PTPN1 -> CTNNB1 (dephosphorylation)
- PTPN6 -> CTNND1 (dephosphorylation)
- PTPRJ -> CTNND1 (dephosphorylation)
- CTNND1 -| RHOA/103048136 [RHOA]
- TCF7 group (TCF7, TCF7L1, TCF7L2, LEF1) --- CTNNB1
- IGF1R -| CTNNB1 (phosphorylation)
- CTNNB1 -> CTNNB1
- CDH1 -+- CDH1; CTNNB1
- IQGAP1 -| CTNNB1
- SRC -| CTNNB1 (phosphorylation)
- YES1 -| CTNND1 (phosphorylation)
- YES1 -> FYN (phosphorylation)
- FYN -| CTNNB1; CTNND1 (phosphorylation)
- 103059606 [CTNNA] -+- CTNNB1; ACTB/ACTG1
- 103059606 [CTNNA] --- TJP1; AFDN/103063837 [AF6]
- ACTB/ACTG1 --- AFDN/103063837 [AF6]
- CDH5 --- CDH5
- CDH5 --- CTNNB1
- CTNNB1 --- CCM2
- CCM2 --- PDCD10; SMURF1/SMURF2
- SMURF1/SMURF2 -| RHOA/103048136 [RHOA] (ubiquitination)
- RHOA/103048136 [RHOA] -> ROCK1
- ROCK1 -> MYL2 group (MYL2, MYL5, MYL7, MYL9, MYL10, MYL11, 103060959 [MYL12]) (phosphorylation)
- MET -| CTNND1; CTNNB1 (phosphorylation)
- EGFR -| CTNND1; CTNNB1 (phosphorylation)
- EGFR ..> MAPK1/MAPK3
- MAPK1/MAPK3 ..> SNAI2
- FGFR1 ..> SNAI1
- TGFBR2/TGFBR1/103063579 [TGFBR2] ..> SNAI1; the complex of SMAD4 + SMAD3
- HEG1 --- KRIT1
- KRIT1 --- CCM2; RAP1A/RAP1B
- RAP1A/RAP1B --- RADIL
- ARHGAP29 -| RHOA/103048136 [RHOA]
- MAP3K7 -> NLK/103067037 [NLK] (phosphorylation)

## Genes
- CTNNB1 (103061673): catenin beta 1 [K02105]
- TCF7 (103067042): transcription factor 7 [K02620]
- CSNK2A2 (103050590): casein kinase II subunit alpha' [K03097; EC 2.7.11.1]
- 103051325: casein kinase II subunit alpha-like [K03097; EC 2.7.11.1]
- CSNK2A1 (103063047): casein kinase II subunit alpha isoform X2 [K03097; EC 2.7.11.1]
- 103065528: casein kinase II subunit alpha-like [K03097; EC 2.7.11.1]
- CSNK2B (103066731): casein kinase II subunit beta [K03115]
- PARD3 (103063193): partitioning defective protein 3 [K04237]
- RAP1A (103065471): ras-related protein Rap-1A [K04353]
- EGFR (103050691): epidermal growth factor receptor isoform X1 [K04361; EC 2.7.10.1]
- FGFR1 (103066603): fibroblast growth factor receptor 1 isoform X4 [K04362; EC 2.7.10.1]
- MAPK1 (103052178): mitogen-activated protein kinase 1 [K04371; EC 2.7.11.24]
- MAPK3 (103059169): mitogen-activated protein kinase 1 [K04371; EC 2.7.11.24]
- TGFBR2 (103057562): TGF-beta receptor type-2 isoform X1 [K04388; EC 2.7.11.30]
- 103063579: TGF-beta receptor type-2-like [K04388; EC 2.7.11.30]
- RAC1 (103055010): ras-related C3 botulinum toxin substrate 1 [K04392]
- CDC42 (103053939): cell division control protein 42 homolog isoform X1 [K04393]
- MAP3K7 (103067633): mitogen-activated protein kinase kinase kinase 7 isoform X1 [K04427; EC 2.7.11.25]
- NLK (103059532): serine/threonine-protein kinase NLK [K04468; EC 2.7.11.24]
- 103067037: serine/threonine-protein kinase NLK2-like [K04468; EC 2.7.11.24]
- TCF7L1 (103066724): transcription factor 7-like 1 [K04490]
- TCF7L2 (103067231): transcription factor 7-like 2 [K04491]
- LEF1 (103064656): lymphoid enhancer-binding factor 1 [K04492]
- EP300 (103059972): histone acetyltransferase p300 [K04498; EC 2.3.1.48]
- CREBBP (103064490): CREB-binding protein [K04498; EC 2.3.1.48]
- SMAD4 (103061201): mothers against decapentaplegic homolog 4 [K04501]
- 103048136: transforming protein RhoA-like [K04513]
- RHOA (103049329): transforming protein RhoA [K04513]
- ROCK1 (103059736): rho-associated protein kinase 1 [K04514; EC 2.7.11.39]
- TGFBR1 (103059881): TGF-beta receptor type-1-like [K04674; EC 2.7.11.30]
- SMURF1 (103049498): E3 ubiquitin-protein ligase SMURF1 [K04678; EC 2.3.2.26]
- SMURF2 (103052692): E3 ubiquitin-protein ligase SMURF2 [K04678; EC 2.3.2.26]
- IGF1R (103049336): insulin-like growth factor 1 receptor [K05087; EC 2.7.10.1]
- MET (103067929): hepatocyte growth factor receptor isoform X2 [K05099; EC 2.7.10.1]
- 103058022: BAI1-associated protein 2 [K05627]
- BAIAP2 (103065203): BAI1-associated protein 2 [K05627]
- CDH1 (103048275): cadherin-1 [K05689]
- CTNND1 (103050294): catenin (cadherin-associated protein), delta 1 [K05690]
- 103059606: catenin alpha-2-like [K05691]
- ACTB (103050159): actin-like protein 8 [K05692]
- ACTG1 (103063147): actin, cytoplasmic 2 [K05692]
- 103055155: receptor-type tyrosine-protein phosphatase mu-like [K05693; EC 3.1.3.48]
- PTPRB (103060684): receptor-type tyrosine-protein phosphatase beta isoform X1 [K05694; EC 3.1.3.48]
- PTPRF (103049376): receptor-type tyrosine-protein phosphatase F isoform X1 [K05695; EC 3.1.3.48]
- PTPN1 (103067846): tyrosine-protein phosphatase non-receptor type 1 [K05696; EC 3.1.3.48]
- PTPN6 (103066339): tyrosine-protein phosphatase non-receptor type 6 [K05697; EC 3.1.3.48]
- PTPRJ (103058564): receptor-type tyrosine-protein phosphatase eta [K05698; EC 3.1.3.48]
- ACTN1 (103053907): actinin alpha 1/4 [K05699]
- ACTN4 (103054269): actinin alpha 1/4 [K05699]
- VCL (103065712): vinculin [K05700]
- TJP1 (103065791): tight junction protein 1 [K05701]
- AFDN (103056666): afadin [K05702]
- 103063837: afadin [K05702]
- FYN (103062202): tyrosine-protein kinase Fyn isoform X1 [K05703; EC 2.7.10.2]
- SRC (103068084): proto-oncogene tyrosine-protein kinase Src [K05704; EC 2.7.10.2]
- YES1 (103051364): tyrosine-protein kinase Yes [K05705; EC 2.7.10.2]
- SNAI2 (103060475): snail 2 [K05706]
- SNAI1 (103063945): snail 1 [K05707]
- WAS (103051900): wiskott-Aldrich syndrome protein [K05747]
- WASF2 (103055853): WAS protein family, member 2 [K05748]
- WASF1 (103066762): WAS protein family, member 1 [K05753]
- NECTIN1 (103059813): nectin-1 [K06081]
- FARP2 (103052988): FERM, RhoGEF and pleckstrin domain protein 2 [K06082]
- WASF3 (103060633): WAS protein family, member 3 [K06083]
- 103060915: WAS protein family, member 3 [K06083]
- LMO7 (103054555): LIM domain only protein 7 isoform X6 [K06084]
- SSX2IP (103060025): afadin- and alpha-actinin-binding protein isoform X1 [K06085]
- 112540153: afadin- and alpha-actinin-binding protein-like [K06085]
- SORBS1 (103068148): sorbin and SH3 domain-containing protein 1 isoform X1 [K06086]
- NECTIN2 (103049946): nectin-2 [K06531]
- CDH5 (103065693): cadherin 5, type 2, VE-cadherin [K06533]
- NECTIN3 (103050422): poliovirus receptor-related protein 3 [K06592]
- NECTIN4 (103064147): poliovirus receptor-related 4 [K06593]
- RAP1B (103064511): ras-related protein Rap-1b [K07836]
- RAC2 (103057074): ras-related C3 botulinum toxin substrate 2 [K07860]
- RAC3 (103065986): ras-related C3 botulinum toxin substrate 3 [K07861]
- MYL2 (103055734): myosin regulatory light chain 2 [K10351]
- MYL5 (103060382): myosin regulatory light chain 5 [K12753]
- MYL7 (103062019): myosin regulatory light chain 7 [K12754]
- MYL9 (103055069): myosin regulatory light chain 9 [K12755]
- MYL10 (103059539): myosin regulatory light chain 10 [K12756]
- 103060959: myosin regulatory light chain 12 [K12757]
- MYL11 (103065656): fast skeletal myosin light chain 2 [K12758]
- ACP1 (103063369): low molecular weight phosphotyrosine protein phosphatase isoform X1 [K14394; EC 3.1.3.2, 3.1.3.48]
- IQGAP1 (103059858): Ras GTPase-activating-like protein IQGAP1 [K16848]
- KRIT1 (103064770): Krev interaction trapped protein 1 [K17705]
- PDCD10 (103063368): programmed cell death protein 10 [K18269]
- ARHGAP29 (103058440): Rho GTPase-activating protein 29 [K20644]
- SMAD3 (103067237): mothers against decapentaplegic homolog 3 [K23605]
- WASL (103055172): neural Wiskott-Aldrich syndrome protein [K23612]
- 112542086: neural Wiskott-Aldrich syndrome protein [K23612]
- HEG1 (103063345): protein HEG [K24472]
- CCM2 (103066057): cerebral cavernous malformations 2 [K26416]
- RADIL (103067798): Ras-associating and dilute domain-containing protein [K26418]
